L-alanine degradation II (to D-lactate)

Organism: Citrus sinensis
Source: SweetorangeCyc enzyme list, placed on PMN pathways by enzyme name (computationally predicted pathway/genome database)

Reactions in order:
1. L-alanine + 2-oxoglutarate <=> pyruvate + L-glutamate (EC 2.6.1.2; ALANINE-AMINOTRANSFERASE-RXN)
   no enzyme is linked to this step in the database
2. L-glutamate + H2O + NAD+ => 2-oxoglutarate + ammonium + NADH + H+ (EC 1.4.1.2; GLUTAMATE-DEHYDROGENASE-RXN)
   enzyme: NAD-dependent glutamate dehydrogenase, encoded by ORANGE1.1G014463M.G, ORANGE1.1G036924M.G, ORANGE1.1G012750M.G
3. pyruvate + NADH + H+ <=> (R)-lactate + NAD+ (EC 1.1.1.28; DLACTDEHYDROGNAD-RXN)
   no enzyme is linked to this step in the database
   follows step 1

Genes (3): ORANGE1.1G014463M.G, ORANGE1.1G036924M.G, ORANGE1.1G012750M.G

Identifier: ALACAT2-PWY
Pathway class: L-alanine Degradation
Evidence in the reference record: computational

Summary (from the reference record of this pathway):
Summary from MetaCyc: Some anaerobic bacteria can ferment amino acids. [Clostridium] propionicum can ferment L-alanine as shown in this pathway and the associated pathway link. The amino group of L-alanine is transferred to 2-oxoglutarate, resulting in the formation of pyruvate and L-glutamate. 2-oxoglutarate is regenerated by NAD-dependent glutamate dehydrogenase, producing ammonia. pyruvate is reduced to (R)-lactate ((R)-lactate), which is subsequently reduced to propanoate. Pyruvate can also be oxidized to acetate and CO2 [PMID 6586495, 12603323, 11784332]. For information about the full pathway, see L-alanine fermentation to propanoate and acetate.
